Organism: Nocardioides mesophilus. Proteins placed by automatic annotation (unreviewed entries).

Sub-pathway: UMP from uracil
Step 1 of 1: uracil phosphoribosyltransferase (EC 2.4.2.9). Genes: upp (H9L09_10065, A0A7G9RG87)
  UMP + diphosphate = 5-phospho-alpha-D-ribose 1-diphosphate + uracil [RHEA:13017]

Pathway: UMP biosynthesis via salvage pathway (pyrimidine metabolism) in Nocardioides mesophilus.
